A KEGG organism pathway
Organism: Rosa chinensis (China rose) (Eukaryotes > Plants > Eudicots > Rose family)
Derived from the reference map by orthology, which does not show that the pathway is active here.

Interactions and regulation (reference wiring, genes placed by orthology):
The complex of 112166163 [FLS2] + 112176566 [BAK1] indirectly activates 112177092 [MEKK1].
112177092 [MEKK1] activates 112185405 [MKK2] by phosphorylation.
112185405 [MKK2] activates 112176483 [MPK4]/112181742 [MPK4] by phosphorylation.
112176483 [MPK4]/112181742 [MPK4] activates 112172761 [MKS1]/112187565 [MKS1] by phosphorylation.
112172761 [MKS1]/112187565 [MKS1] activates 112164486 [WRKY33]/112192343 [WRKY33].
The complex of 112177092 [MEKK1] + 112166163 [FLS2] + 112176566 [BAK1] indirectly activates 112177092 [MEKK1].
112187179 [MKK4_5]/112189195 [MKK4_5]/112189565 [MKK4_5] activates 112177092 [MEKK1] and 112164963 [MPK3]/112185569 [MPK6] by phosphorylation.
112164963 [MPK3]/112185569 [MPK6] activates 112170103 [VIP1] and 112180548 [ACS1_2_6]/112182025 [ACS1_2_6] by phosphorylation.
112164963 [MPK3]/112185569 [MPK6] indirectly activates 112181808 [WRKY22]/112178891 [WRKY29].
112170103 [VIP1] induces expression of 112169514 [PR1] group (112169514 [PR1], 112169567 [PR1], 112170085 [PR1], 112170086 [PR1], 112170584 [PR1], 112170585 [PR1], 112170586 [PR1], 112170587 [PR1], 112170590 [PR1], 112170593 [PR1], 112170594 [PR1], 112170595 [PR1], 112170596 [PR1], 112170600 [PR1], 112172369 [PR1], 112172966 [PR1], 112174808 [PR1], 112203118 [PR1]).
112173072 [OXI1] indirectly activates 112174856 [ndk]/112177837 [ndk]/112180953 [ndk], 112164963 [MPK3]/112185569 [MPK6] and 112167367 [ANP1] group (112167367 [ANP1], 112187759 [ANP1], 112195439 [ANP1], 112197999 [ANP1]).
112167367 [ANP1] group activates 112187179 [MKK4_5]/112189195 [MKK4_5]/112189565 [MKK4_5] by phosphorylation.
112174856 [ndk]/112177837 [ndk]/112180953 [ndk] activates 112164963 [MPK3]/112185569 [MPK6] by phosphorylation.
112169287 [TMEM222]/112187690 [TMEM222] activates 112170452 [ETR] group (112170452 [ETR], 112176442 [ETR], 112186994 [ETR], 112191803 [ETR], 112196585 [ETR]).
112170452 [ETR] group activates 112191898 [CTR1].
112191898 [CTR1] indirectly inhibits 112193487 [EIN2].
112191898 [CTR1] inhibits 112175498 [MKK9] group (112175498 [MKK9], 112177476 [MKK9], 112179492 [MKK9], 112203714 [MKK9]) by phosphorylation.
112175498 [MKK9] group activates 112164963 [MPK3]/112185569 [MPK6] by phosphorylation.
112164963 [MPK3]/112185569 [MPK6] activates 112189927 [EIN3]/112201683 [EIN3]/112202848 [EIN3] by phosphorylation.
112189927 [EIN3]/112201683 [EIN3]/112202848 [EIN3] induces expression of 112172709 [ERF1]/112193893 [ERF1]/112197631 [ERF1].
112172709 [ERF1]/112193893 [ERF1]/112197631 [ERF1] induces expression of 112172885 [CHIB]/112183666 [CHIB]/112190204 [CHIB].
112189292 [MKK3] activates 112172384 [MPK1_2]/112187594 [MPK7_14] by phosphorylation.
112172384 [MPK1_2]/112187594 [MPK7_14] indirectly induces expression of 112169514 [PR1] group.
112189292 [MKK3] activates 112185569 [MPK6] by phosphorylation.
112185569 [MPK6] inhibits 112175688 [MYC2]/112182139 [MYC2] by phosphorylation.
112175688 [MYC2]/112182139 [MYC2] represses expression of 112172885 [CHIB]/112183666 [CHIB]/112190204 [CHIB].
112192061 [XRN4] indirectly inhibits 112169606 [EBF1_2]/112186700 [EBF1_2].
112169606 [EBF1_2]/112186700 [EBF1_2] inhibits 112189927 [EIN3]/112201683 [EIN3]/112202848 [EIN3] by ubiquitination.
112167754 [PYL] group (112167754 [PYL], 112173943 [PYL], 112178771 [PYL], 112181962 [PYL], 112182758 [PYL], 112191497 [PYL], 112193584 [PYL], 112196905 [PYL], 112202757 [PYL]) inhibits 112164513 [PP2C] group (112164513 [PP2C], 112166829 [PP2C], 112174019 [PP2C], 112177428 [PP2C], 112182826 [PP2C], 112183442 [PP2C], 112183508 [PP2C], 112184125 [PP2C], 112185404 [PP2C]).
112164513 [PP2C] group inhibits 112171977 [SNRK2] group (112171977 [SNRK2], 112175391 [SNRK2], 112175658 [SNRK2], 112175659 [SNRK2], 112177053 [SNRK2], 112177155 [SNRK2], 112177157 [SNRK2], 112179087 [SNRK2], 112186701 [SNRK2], 112186932 [SNRK2]) by dephosphorylation.
112171977 [SNRK2] group indirectly activates 112165916 [MAPKKK17_18]/112165981 [MAPKKK17_18]/112188545 [MAPKKK17_18].
112165916 [MAPKKK17_18]/112165981 [MAPKKK17_18]/112188545 [MAPKKK17_18] activates 112189292 [MKK3].
112185405 [MKK2] activates 112176483 [MPK4]/112181742 [MPK4]/112185569 [MPK6] by phosphorylation.
112174657 [CALM] group (112174657 [CALM], 112176221 [CALM], 112176388 [CALM], 112182537 [CALM], 112182538 [CALM], 112187729 [CALM], 112192749 [CALM], 112192750 [CALM], 112195342 [CALM], 112200670 [CALM], 112201173 [CALM]) activates 112176585 [MPK8].
112176585 [MPK8] indirectly represses expression of 112176437 [RBOH] group (112176437 [RBOH], 112176471 [RBOH], 112179306 [RBOH], 112180016 [RBOH], 112185595 [RBOH], 112192168 [RBOH], 112196847 [RBOH], 121048790 [RBOH]).
112176437 [RBOH] group indirectly induces expression of 112173072 [OXI1].
112189292 [MKK3] activates 112176585 [MPK8] by phosphorylation.
112185398 [EPF1_2] activates 112170335 [ER]/112176974 [ER].
112170335 [ER]/112176974 [ER] activates 112172896 [YDA]/112177026 [YDA]/112180226 [YDA].
112172896 [YDA]/112177026 [YDA]/112180226 [YDA] activates 112187179 [MKK4_5]/112189195 [MKK4_5]/112189565 [MKK4_5] by phosphorylation.
112164963 [MPK3]/112185569 [MPK6] inhibits 112172490 [SPCH] by phosphorylation.

Genes:
112166163: LRR receptor-like serine/threonine-protein kinase FLS2 [K13420; EC 2.7.11.1]
112176566: BRASSINOSTEROID INSENSITIVE 1-associated receptor kinase 1 [K13416; EC 2.7.10.1, 2.7.11.1]
112177092: mitogen-activated protein kinase kinase kinase 1 [K13414; EC 2.7.11.25]
112185405: mitogen-activated protein kinase kinase 2 [K20603; EC 2.7.12.2]
112176483: mitogen-activated protein kinase 4 [K20600; EC 2.7.11.24]
112181742: mitogen-activated protein kinase homolog MMK2 [K20600; EC 2.7.11.24]
112172761: protein MKS1 [K20725]
112187565: protein MKS1 [K20725]
112164486: WRKY transcription factor WRKY24 [K13424]
112192343: probable WRKY transcription factor 33 [K13424]
112187179: mitogen-activated protein kinase kinase 5 [K13413; EC 2.7.12.2]
112189195: mitogen-activated protein kinase kinase 5 [K13413; EC 2.7.12.2]
112189565: mitogen-activated protein kinase kinase 5 [K13413; EC 2.7.12.2]
112164963: mitogen-activated protein kinase 3 [K20536; EC 2.7.11.24]
112185569: mitogen-activated protein kinase homolog MMK1 [K14512; EC 2.7.11.24]
112170103: transcription factor VIP1 [K20557]
112169514: pathogenesis-related leaf protein 6 [K13449]
112169567: pathogenesis-related protein 1 [K13449]
112170085: pathogenesis-related protein 1 [K13449]
112170086: pathogenesis-related protein 1 [K13449]
112170584: pathogenesis-related protein 1A [K13449]
112170585: pathogenesis-related protein 1A [K13449]
112170586: pathogenesis-related protein 1 [K13449]
112170587: pathogenesis-related protein 1 [K13449]
112170590: pathogenesis-related protein 1 [K13449]
112170593: pathogenesis-related protein 1 [K13449]
112170594: pathogenesis-related protein 1 [K13449]
112170595: pathogenesis-related protein 1 [K13449]
112170596: pathogenesis-related protein 1 [K13449]
112170600: pathogenesis-related protein 1 [K13449]
112172369: pathogenesis-related protein PR-1 type [K13449]
112172966: basic form of pathogenesis-related protein 1 [K13449]
112174808: pathogenesis-related leaf protein 6 [K13449]
112203118: pathogenesis-related protein 1 [K13449]
112181808: LOW QUALITY PROTEIN: WRKY transcription factor 22-like [K13425]
112178891: LOW QUALITY PROTEIN: probable WRKY transcription factor 29 [K13426]
112180548: 1-aminocyclopropane-1-carboxylate synthase [K20772; EC 4.4.1.14]
112182025: 1-aminocyclopropane-1-carboxylate synthase 1 [K20772; EC 4.4.1.14]
112173072: serine/threonine-protein kinase OXI1 [K20714; EC 2.7.11.1]
112174856: nucleoside diphosphate kinase 1 [K00940; EC 2.7.4.6]
112177837: nucleoside diphosphate kinase 3 [K00940; EC 2.7.4.6]
112180953: nucleoside diphosphate kinase 2, chloroplastic [K00940; EC 2.7.4.6]
112167367: receptor-like serine/threonine-protein kinase SD1-7 isoform X1 [K20606; EC 2.7.11.25]
112187759: serine/threonine-protein kinase Chk1-like [K20606; EC 2.7.11.25]
112195439: mitogen-activated protein kinase kinase kinase ANP1 [K20606; EC 2.7.11.25]
112197999: mitogen-activated protein kinase kinase kinase NPK1 [K20606; EC 2.7.11.25]
112189292: mitogen-activated protein kinase kinase 3 [K20607; EC 2.7.12.2]
112172384: mitogen-activated protein kinase homolog NTF3 [K20535; EC 2.7.11.24]
112187594: mitogen-activated protein kinase 7 [K20537; EC 2.7.11.24]
112170452: probable ethylene response sensor 1 isoform X1 [K14509; EC 2.7.13.-]
112176442: ethylene receptor isoform X1 [K14509; EC 2.7.13.-]
112186994: ethylene receptor [K14509; EC 2.7.13.-]
112191803: protein EIN4 [K14509; EC 2.7.13.-]
112196585: ethylene receptor 2 [K14509; EC 2.7.13.-]
112191898: serine/threonine-protein kinase CTR1 [K14510; EC 2.7.11.1]
112169287: protein REVERSION-TO-ETHYLENE SENSITIVITY1 [K20726]
112187690: protein RTE1-HOMOLOG [K20726]
112163697: copper-transporting ATPase HMA4 [K17686; EC 7.2.2.8]
112169603: copper-transporting ATPase PAA1, chloroplastic isoform X4 [K17686; EC 7.2.2.8]
112170336: copper-transporting ATPase PAA2, chloroplastic [K17686; EC 7.2.2.8]
112176080: probable copper-transporting ATPase HMA5 isoform X1 [K17686; EC 7.2.2.8]
112176965: probable copper-transporting ATPase HMA5 [K17686; EC 7.2.2.8]
112179498: probable copper-transporting ATPase HMA5 [K17686; EC 7.2.2.8]
112202526: copper-transporting ATPase RAN1 isoform X1 [K17686; EC 7.2.2.8]
112203733: copper-transporting ATPase HMA4 [K17686; EC 7.2.2.8]
112175498: mitogen-activated protein kinase kinase 10 [K20604; EC 2.7.12.2]
112177476: mitogen-activated protein kinase kinase 9 [K20604; EC 2.7.12.2]
112179492: mitogen-activated protein kinase kinase 9 [K20604; EC 2.7.12.2]
112203714: mitogen-activated protein kinase kinase 9 [K20604; EC 2.7.12.2]
112189927: ETHYLENE INSENSITIVE 3-like 1 protein [K14514]
112201683: protein ETHYLENE INSENSITIVE 3 [K14514]
112202848: ETHYLENE INSENSITIVE 3-like 3 protein [K14514]
112193487: ethylene-insensitive protein 2 isoform X1 [K14513]
112169606: EIN3-binding F-box protein 1 isoform X1 [K14515]
112186700: EIN3-binding F-box protein 1 [K14515]
112192061: 5'-3' exoribonuclease 4 isoform X1 [K20553; EC 3.1.13.-]
112172709: ethylene-response factor C3 [K14516]
112193893: ethylene-response factor C3 [K14516]
112197631: ethylene-response factor C3 [K14516]
112172885: probable inactive chitinase-like protein LaCIC [K20547; EC 3.2.1.14]
112183666: endochitinase [K20547; EC 3.2.1.14]
112190204: endochitinase [K20547; EC 3.2.1.14]
112175688: transcription factor MYC2 [K13422]
112182139: transcription factor MYC3 [K13422]
112167754: abscisic acid receptor PYL12 [K14496]
112173943: abscisic acid receptor PYL2 [K14496]
112178771: abscisic acid receptor PYR1 [K14496]
112181962: abscisic acid receptor PYL3 [K14496]
112182758: abscisic acid receptor PYL8 [K14496]
112191497: uncharacterized protein LOC112191497 [K14496]
112193584: abscisic acid receptor PYL4 [K14496]
112196905: abscisic acid receptor PYL4 [K14496]
112202757: abscisic acid receptor PYL12 isoform X1 [K14496]
112164513: probable protein phosphatase 2C 75 isoform X2 [K14497; EC 3.1.3.16]
112166829: probable protein phosphatase 2C 24 [K14497; EC 3.1.3.16]
112174019: protein phosphatase 2C 77 isoform X1 [K14497; EC 3.1.3.16]
112177428: LOW QUALITY PROTEIN: probable protein phosphatase 2C 8 [K14497; EC 3.1.3.16]
112182826: protein phosphatase 2C 37 [K14497; EC 3.1.3.16]
112183442: protein phosphatase 2C 16 [K14497; EC 3.1.3.16]
112183508: probable protein phosphatase 2C 8 [K14497; EC 3.1.3.16]
112184125: probable protein phosphatase 2C 6 isoform X1 [K14497; EC 3.1.3.16]
112185404: protein phosphatase 2C 77 [K14497; EC 3.1.3.16]
112171977: serine/threonine-protein kinase SRK2E [K14498; EC 2.7.11.1]
112175391: serine/threonine-protein kinase SAPK2 [K14498; EC 2.7.11.1]
112175658: serine/threonine-protein kinase SAPK2 isoform X1 [K14498; EC 2.7.11.1]
112175659: serine/threonine-protein kinase SAPK2 [K14498; EC 2.7.11.1]
112177053: serine/threonine-protein kinase SRK2A [K14498; EC 2.7.11.1]
112177155: serine/threonine-protein kinase SAPK2 isoform X1 [K14498; EC 2.7.11.1]
112177157: serine/threonine-protein kinase SAPK2 [K14498; EC 2.7.11.1]
112179087: serine/threonine-protein kinase SAPK3 [K14498; EC 2.7.11.1]
112186701: serine/threonine-protein kinase SAPK1 [K14498; EC 2.7.11.1]
112186932: serine/threonine-protein kinase SRK2I [K14498; EC 2.7.11.1]
112165916: mitogen-activated protein kinase kinase kinase 18 [K20716]
112165981: mitogen-activated protein kinase kinase kinase 18 [K20716]
112188545: mitogen-activated protein kinase kinase kinase 18 [K20716]
112176552: catalase isozyme 1 [K03781; EC 1.11.1.6]
112176585: mitogen-activated protein kinase 9 [K20538; EC 2.7.11.24]
112174657: calmodulin-like protein 8 [K02183]
112176221: calmodulin [K02183]
112176388: probable calcium-binding protein CML46 [K02183]
112182537: calmodulin-1 [K02183]
112182538: calmodulin [K02183]
112187729: probable calcium-binding protein CML46 [K02183]
112192749: calmodulin-7 [K02183]
112192750: calmodulin-7 [K02183]
112195342: calmodulin-7 [K02183]
112200670: calcium-binding protein CP1 [K02183]
112201173: probable calcium-binding protein CML46 [K02183]
112176437: respiratory burst oxidase homolog protein C [K13447; EC 1.6.3.-, 1.11.1.-]
112176471: respiratory burst oxidase homolog protein A [K13447; EC 1.6.3.-, 1.11.1.-]
112179306: respiratory burst oxidase homolog protein C isoform X1 [K13447; EC 1.6.3.-, 1.11.1.-]
112180016: respiratory burst oxidase homolog protein A isoform X1 [K13447; EC 1.6.3.-, 1.11.1.-]
112185595: respiratory burst oxidase homolog protein E [K13447; EC 1.6.3.-, 1.11.1.-]
112192168: respiratory burst oxidase homolog protein B [K13447; EC 1.6.3.-, 1.11.1.-]
112196847: respiratory burst oxidase homolog protein D [K13447; EC 1.6.3.-, 1.11.1.-]
121048790: respiratory burst oxidase homolog protein B-like isoform X1 [K13447; EC 1.6.3.-, 1.11.1.-]
112185398: protein EPIDERMAL PATTERNING FACTOR 1 [K20729]
112170335: LRR receptor-like serine/threonine-protein kinase ERECTA isoform X2 [K20718; EC 2.7.11.1]
112176974: LRR receptor-like serine/threonine-protein kinase ERL1 isoform X2 [K20718; EC 2.7.11.1]
112172896: mitogen-activated protein kinase kinase kinase YODA-like [K20717; EC 2.7.11.25]
112177026: mitogen-activated protein kinase kinase kinase YODA [K20717; EC 2.7.11.25]
112180226: mitogen-activated protein kinase kinase kinase YODA [K20717; EC 2.7.11.25]
112172490: transcription factor SPEECHLESS [K20558]

The pathway described above: MAPK signaling pathway - plant - Rosa chinensis (China rose)
KEGG pathway rcn04016
Class: Environmental Information Processing > Signal transduction

Mitogen-activated protein kinase (MAPK) cascades, the evolutionarily conserved signaling modules in all eukaryotes, serve in transducing extracellular signals to the nucleus or cytoplasm for appropriate cellular responses, including cell division, differentiation, programmed cell death, and adaption to various stresses. In plant, several cascades are triggered by different biotic and abiotic stress stimuli such as pathogen infection, wounding, low temperature, drought, osmotic shock, high salinity, and reactive oxygen species. MAPK pathways also play pivotal roles in processes such as hormonal and developmental signaling. Multiple functional pathways initiated from distinct receptors often share the same kinase components while maintaining their signaling specificity. In contrast to those of animals and fungi, all the plant MAPK genes that have been reported belong to extracellular signal-regulated kinase (ERK) subfamily.
